Organism: Bos taurus
Category: Metabolite Pathway / Metabolic
Propagated by homology from SMP0000007

Summary
Beta-alanine, 3-aminopropanoic acid, is a non-essential amino acid. Beta-Alanine is formed by the proteolytic degradation of beta-alanine containing dipeptides: carnosine, anserine, balenine, and pantothenic acid (vitamin B5). These dipeptides are consumed from protein-rich foods such as chicken, beef, pork, and fish. Beta-Alanine can also be formed in the liver from the breakdown of pyrimidine nucleotides into uracil and dihydrouracil and then metabolized into beta-alanine and beta-aminoisobutyrate. Beta-Alanine can also be formed via the action of aldehyde dehydrogenase on beta-aminoproionaldehyde which is generated from various aliphatic polyamines. Under normal conditions, beta-alanine is metabolized to aspartic acid through the action of glutamate decarboxylase. It addition, it can be converted to malonate semialdehyde and thereby participate in propanoate metabolism. Beta-Alanine is not a proteogenic amino acid. This amino acid is a common athletic supplementation due to its belief to improve performance by increased muscle carnosine levels.

Proteins
4-aminobutyrate aminotransferase, mitochondrial (ABAT, Q9BGI0); Glutamate decarboxylase 1 (GAD1, Q0VCA1); Cytosolic non-specific dipeptidase (CNDP2, Q3ZC84); Dihydropyrimidinase-related protein 2 (DPYSL2, Q29RI7); Deaminated glutathione amidase (NIT1, Q32LH4); Methylmalonate-semialdehyde dehydrogenase [acylating], mitochondrial (ALDH6A1, Q07536); Dihydropyrimidine dehydrogenase [NADP(+)] (DPYD, Q9TRV4); Membrane primary amine oxidase (AOC3, Q58D95); Aldehyde dehydrogenase, mitochondrial (ALDH2, Q1LZC6)

Metabolites
1,3-Diaminopropane; 3-Aminopropionaldehyde; 3-Methylhistidine; Acetyl-CoA; Ammonia; Anserine; Carbon dioxide; Carnosine; Coenzyme A; Dihydrouracil; Hydrogen Ion; Hydrogen peroxide; L-Aspartic acid; L-Glutamic acid; L-Histidine; Malonic semialdehyde; NAD; NADH; NADP; NADPH; Oxoglutaric acid; Oxygen; Pantothenic acid; Uracil; Ureidopropionic acid; Water; β-Alanine

Reactions and transport
1. Dihydrouracil + NADP <=> Uracil + NADPH; enzyme: Dihydropyrimidine dehydrogenase [NADP(+)] (DPYD); EC 1.3.1.2; in Cytoplasm
2. Water + Dihydrouracil <=> Ureidopropionic acid; enzyme: Dihydropyrimidinase (DPYSL2); EC 3.5.2.2; in Cytoplasm
3. Ureidopropionic acid + Water <=> Carbon dioxide + β-Alanine + Ammonia; enzyme: Deaminated glutathione amidase (NIT1); EC 3.5.1.6; in Cytoplasm
4. Transport: β-Alanine [Extracellular Space] => β-Alanine [Cytoplasm]
5. β-Alanine + Oxoglutaric acid => Malonic semialdehyde + L-Glutamic acid; enzyme: 4-aminobutyrate aminotransferase, mitochondrial (ABAT); in Mitochondrial Matrix
6. Coenzyme A + Malonic semialdehyde + NAD => Acetyl-CoA + Carbon dioxide + NADH; enzyme: Methylmalonate-semialdehyde dehydrogenase [acylating], mitochondrial (ALDH6A1); in Mitochondrial Matrix
7. Water + Carnosine => L-Histidine + β-Alanine; enzyme: Beta-Ala-His dipeptidase (CNDP2); EC 3.4.13.20; in Extracellular Space
8. Anserine + Water => 3-Methylhistidine + β-Alanine; enzyme: Beta-Ala-His dipeptidase (CNDP2); EC 3.4.13.20; in Extracellular Space
9. L-Aspartic acid => Carbon dioxide + β-Alanine; enzyme: Glutamate decarboxylase 1 (GAD1); EC 4.1.1.15; in Cytoplasm
10. Oxygen + Water + 1,3-Diaminopropane => 3-Aminopropionaldehyde + Hydrogen peroxide + Ammonia; enzyme: Membrane primary amine oxidase (AOC3); EC 1.4.3.21; in Cell Membrane
11. Water + 3-Aminopropionaldehyde + NAD => β-Alanine + NADH + Hydrogen Ion; enzyme: Aldehyde dehydrogenase, mitochondrial (ALDH2); EC 1.2.1.3; in Mitochondrial Matrix

Linked pathways
Intestinal Microflora via Pantothenic acid, β-Alanine; Pyrimidine Metabolism (SMP0000046) via Uracil; Aspartate Metabolism (SMP0000067) via L-Aspartic acid; Propanoate Metabolism (SMP0000016) via Malonic semialdehyde; Pantothenate and CoA Biosynthesis (SMP0000027) via Pantothenic acid

References
PMID 10818093, PMID 20801876, PMID 8912928, PMID 1939061, PMID 11561735, PMID 8514806, PMID 1689984, PMID 2540003, PMID 1449496, PMID 16305752

Pathway: beta-Alanine Metabolism (SMP0087180, PW088199)